Pathway: Integrated stress response (ISR) signaling pathway - Amycolatopsis rhabdoformis
KEGG pathway arhd04156
Organism: Amycolatopsis rhabdoformis (Prokaryotes > Bacteria > Actinomycetota > Amycolatopsis)
Derived from the reference map by orthology, which does not show that the pathway is active here.
Only part of this genome's gene assignments is listed here.
Class: Cellular Processes > Cell growth and death

Genes:
- VSH64_29990: Hsp70 family protein [K04043]
- groL (VSH64_06550): chaperonin GroEL [K04077; EC 5.6.1.7]
- groL (VSH64_14870): chaperonin GroEL [K04077; EC 5.6.1.7]
- groL (VSH64_32630): chaperonin GroEL [K04077; EC 5.6.1.7]
- groL (VSH64_41355): chaperonin GroEL [K04077; EC 5.6.1.7]
- htpG (VSH64_47515): molecular chaperone HtpG [K04079]
